Organism: Sulfuriferula multivorans. Proteins placed by automatic annotation (unreviewed entries).

Sub-pathway: 1-deoxy-D-xylulose 5-phosphate from D-glyceraldehyde 3-phosphate and pyruvate
Step 1 of 1: 1-deoxy-D-xylulose-5-phosphate synthase (EC 2.2.1.7). Genes: dxs (SFMTTN_1974, A0A401JEV6)
  D-glyceraldehyde 3-phosphate + pyruvate + H(+) = 1-deoxy-D-xylulose 5-phosphate + CO2 [RHEA:12605]

Pathway: 1-deoxy-D-xylulose 5-phosphate biosynthesis (metabolic intermediate biosynthesis) in Sulfuriferula multivorans.
